Transferases: transferring one-carbon groups (EC 2.1) in the metabolic network rhea_MYCMS of Mycoplasma mycoides subsp. mycoides SC (strain CCUG 32753 / NCTC 10114 / PG1)

- putrescine carbamoyltransferase: putrescine + carbamoyl phosphate <=> N-carbamoylputrescine + H(+) + phosphate [generic compartment 1]. Genes: MSC_0703. EC 2.1.3.6
- methylenetetrahydrofolate--tRNA-(uracil(54)-C(5))-methyltransferase [NAD(P)H-oxidizing]: 5-methyluridine(54) in tRNA + (6S)-5,6,7,8-tetrahydrofolate + NAD(+) <=> uridine(54) in tRNA + NADH + (6R)-5,10-methylene-5,6,7,8-tetrahydrofolate [generic compartment 1]. Genes: MSC_0375 or MSC_0494. EC 2.1.1.74
- 16S rRNA (adenine(1518)-N(6)/adenine(1519)-N(6))-dimethyltransferase: adenosine(1518)/adenosine(1519) in 16S rRNA + 4 S-adenosyl-L-methionine <=> N(6)-dimethyladenosine(1518)/N(6)-dimethyladenosine(1519) in 16S rRNA + 4 S-adenosyl-L-homocysteine [generic compartment 1]. Genes: MSC_0004. EC 2.1.1.182
- methionyl-tRNA formyltransferase: N-formyl-L-methionyl-tRNA(fMet) + (6S)-5,6,7,8-tetrahydrofolate <=> L-methionyl-tRNA(fMet) + (6R)-10-formyltetrahydrofolate [generic compartment 1]. Genes: MSC_0450. EC 2.1.2.9
- tRNA (guanine(37)-N(1))-methyltransferase: guanosine(37) in tRNA + S-adenosyl-L-methionine <=> N(1)-methylguanosine(37) in tRNA + S-adenosyl-L-homocysteine [generic compartment 1]. Genes: MSC_0427. EC 2.1.1.228
- tRNA (guanine(46)-N(7))-methyltransferase: N(7)-methylguanosine(46) in tRNA + S-adenosyl-L-homocysteine <=> guanosine(46) in tRNA + S-adenosyl-L-methionine [generic compartment 1]. Genes: MSC_0166. EC 2.1.1.33
- 23S rRNA (pseudouridine(1915)-N(3))-methyltransferase: pseudouridine(1915) in 23S rRNA + S-adenosyl-L-methionine <=> N(3)-methylpseudouridine(1915) in 23S rRNA + S-adenosyl-L-homocysteine [generic compartment 1]. Genes: MSC_0424. EC 2.1.1.177
- peptide chain release factor N(5)-glutamine methyltransferase: L-glutaminyl-[peptide chain release factor] + S-adenosyl-L-methionine <=> N(5)-methyl-L-glutaminyl-[peptide chain release factor] + S-adenosyl-L-homocysteine [generic compartment 1]. Genes: MSC_0151. EC 2.1.1.297
- 16S rRNA (cytosine(1402)-N(4))-methyltransferase: cytidine(1402) in 16S rRNA + S-adenosyl-L-methionine <=> N(4)-methylcytidine(1402) in 16S rRNA + S-adenosyl-L-homocysteine [generic compartment 1]. Genes: MSC_0591. EC 2.1.1.199
- methylenetetrahydrofolate--tRNA-(uracil(54)-C(5))-methyltransferase [NAD(P)H-oxidizing]: 5-methyluridine(54) in tRNA + (6S)-5,6,7,8-tetrahydrofolate + NADP(+) <=> uridine(54) in tRNA + (6R)-5,10-methylene-5,6,7,8-tetrahydrofolate + NADPH [generic compartment 1]. Genes: MSC_0375 or MSC_0494. EC 2.1.1.74
- glycine hydroxymethyltransferase: (6S)-5,6,7,8-tetrahydrofolate + L-serine <=> (6R)-5,10-methylene-5,6,7,8-tetrahydrofolate + glycine + H2O [generic compartment 1]. Genes: MSC_0894. EC 2.1.2.1
